Pathway: Cyanoamino acid metabolism - Saccharomycodes ludwigii
KEGG pathway slud00460
Organism: Saccharomycodes ludwigii (Eukaryotes > Fungi > Ascomycetes > Saccharomycetes)
Projected from a reference pathway through KEGG orthologs, so not all of it need apply to this organism.
Class: Metabolism > Metabolism of other amino acids

## Reactions
alpha-Aminopropiononitrile => Alanine. alpha-Aminopropiononitrile + 2 H2O <=> Alanine + Ammonia (R03542, EC 3.5.5.1). Catalysed by nitrilase: SCDLUD_001162.
gamma-Amino-gamma-cyanobutanoate => Glutamate. gamma-Amino-gamma-cyanobutanoate + 2 H2O <=> Glutamate + Ammonia (R01887, EC 3.5.5.1). Catalysed by nitrilase: SCDLUD_001162.
L-Asparagine => L-Aspartate. L-Asparagine + H2O <=> L-Aspartate + Ammonia (R00485, EC 3.5.1.1). Catalysed by L-asparaginase: SCDLUD_004575.
3-Cyano-L-alanine => gamma-Glutamyl-beta-cyanoalanine. 3-Cyano-L-alanine + L-Glutamate <=> gamma-Glutamyl-beta-cyanoalanine + H2O (R03970, EC 2.3.2.2). Catalysed by gamma-glutamyltranspeptidase / glutathione hydrolase: SCDLUD_000869, SCDLUD_003413.
3-Aminopropiononitrile => gamma-Glutamyl-beta-aminopropiononitrile. 3-Aminopropiononitrile + L-Glutamate <=> gamma-Glutamyl-beta-aminopropiononitrile + H2O (R03971, EC 2.3.2.2). Catalysed by gamma-glutamyltranspeptidase / glutathione hydrolase: SCDLUD_000869, SCDLUD_003413.
Dhurrin => (S)-4-Hydroxymandelonitrile. Dhurrin + H2O <=> (S)-4-Hydroxymandelonitrile + beta-D-Glucose (R10035, EC 3.2.1.21). Catalysed by beta-glucosidase: SCDLUD_001413.
Glycine <=> L-Serine. 5,10-Methylenetetrahydrofolate + Glycine + H2O <=> Tetrahydrofolate + L-Serine (R00945, EC 2.1.2.1). Catalysed by glycine hydroxymethyltransferase: SCDLUD_000614, SCDLUD_003579.
Prunasin => Mandelonitrile. Prunasin + H2O <=> Mandelonitrile + D-Glucose (R02558, EC 3.2.1.21). Catalysed by beta-glucosidase: SCDLUD_001413.
Amygdalin => Prunasin. Prunasin + D-Glucose <=> Amygdalin + H2O (R02985, EC 3.2.1.21). Catalysed by beta-glucosidase: SCDLUD_001413.
Lotaustralin => (2R)-2-Hydroxy-2-methylbutanenitrile. Lotaustralin + H2O <=> (2R)-2-Hydroxy-2-methylbutanenitrile + beta-D-Glucose (R10039, EC 3.2.1.21). Catalysed by beta-glucosidase: SCDLUD_001413.
Linamarin => Acetone cyanohydrin. Linamarin + H2O <=> Acetone cyanohydrin + beta-D-Glucose (R10040, EC 3.2.1.21). Catalysed by beta-glucosidase: SCDLUD_001413.
